Thiamine diphosphate biosynthesis in Hanseniaspora guilliermondii

Class: Cofactor biosynthesis. Proteins placed by automatic annotation (unreviewed entries).

Other members. Genes: HGUI_00908 (A0A1L0AYU3)
